Organism: Ceratophyllum demersum
Source: MapMan bin assignment (PLAZA 5.0)

Genes assigned to this bin (1):
- CDE06G1787

MapMan bin: Phytohormone action > signalling peptides > NCRP (non-cysteine-rich-peptide) category > GLV/RGF/CLEL-peptide activity > RGF-peptide receptor (RGFR)
Identifier: 11.10.1.8.2
Parent bin: Phytohormone action > signalling peptides > NCRP (non-cysteine-rich-peptide) category > GLV/RGF/CLEL-peptide activity
